# Mycolic acid biosynthesis - Flavobacterium anhuiense
KEGG pathway fjg00074
Organism: Flavobacterium anhuiense (Prokaryotes > Bacteria > Bacteroidota > Flavobacterium)
Genes are placed on KEGG's reference pathway by orthology. The organism may not use every step.
Class: Metabolism > Lipid metabolism

Reactions:
Malonyl-CoA + Acyl-carrier protein => Malonyl-[acyl-carrier protein]. Malonyl-CoA + Acyl-carrier protein <=> CoA + Malonyl-[acyl-carrier protein] (R01626, EC 2.3.1.39). Catalysed by [acyl-carrier-protein] S-malonyltransferase: fabD (BB050_00877).

Other genes on the map:
acpP_1 (BB050_01464): Acyl carrier protein [K02078]
acpP_2 (BB050_01504): Acyl carrier protein [K02078]
acpP_3 (BB050_01519): Acyl carrier protein [K02078]
acpP_4 (BB050_03550): Acyl carrier protein [K02078]
desA1 (BB050_01640): Putative acyl-[acyl-carrier-protein] desaturase desA1 [K03921; EC 1.14.19.2, 1.14.19.11, 1.14.19.26]
